Path2Models BMID000000141944: Biosynthesis of unsaturated fatty acids
Organism: Magnaporthe oryzae (strain 70-15 / ATCC MYA-4617 / FGSC 8958)
21 reactions and 14 genes.
The model assigns no subsystems; reactions are grouped by the KEGG pathway of their KEGG reaction, so a group may be only a fragment of its pathway. Arrows are two-way because the pipeline did not curate directions.

1. R07763 (MNXR192_i), EC 1.1.1.100
   H(+) + 3-Oxostearoyl-[acp] + NADPH <=> 3-Hydroxyoctadecanoyl-[acp] + NADP(+)  (intracellular)
   Genes: MGG_02252 or MGG_06660 or MGG_07216 or MGG_05096

2. R07764 (MNXR148_i), EC 4.2.1.134
   H2O + (2E)-Octadecenoyl-[acp] <=> 3-Hydroxyoctadecanoyl-[acp]  (intracellular)
   Genes: MGG_04972

3. R07759 (MNXR60504_i), EC 1.1.1.-, 1.1.1.211, 1.1.1.330
   H(+) + 3-oxooctadecanoyl-CoA(4-) + NADPH <=> 3-hydroxyoctadecanoyl-CoA(4-) + NADP(+)  (intracellular)
   Genes: MGG_02252 or MGG_05096 or MGG_06660 or MGG_07216

4. R07760 (MNXR55317_i), EC 4.2.1.-, 4.2.1.134, 4.2.1.17, 4.2.1.74
   H2O + trans-2-octadecenoyl-CoA(4-) <=> 3-hydroxyoctadecanoyl-CoA(4-)  (intracellular)
   Genes: MGG_04972

5. R07761 (MNXR60505_i), EC 1.3.1.-, 1.3.1.38
   H(+) + NADPH + trans-2-octadecenoyl-CoA(4-) <=> stearoyl-CoA(4-) + NADP(+)  (intracellular)
   Genes: MGG_03250

6. Stearoyl-CoA hydrolase (MNXR1990_i), EC 3.1.2.2, 3.1.2.20
   H2O + stearoyl-CoA(4-) <=> H(+) + CoA + stearate  (intracellular)
   Genes: MGG_02999

7. steroyl-CoA,hydrogen-donor:oxygen oxidoreductase (MNXR14994_i), EC 1.14.19.1
   2 H(+) + 2 ferrocytochrome b5 + stearoyl-CoA(4-) + dioxygen <=> 2 ferricytochrome b5 + 2 H2O + oleoyl-CoA(4-)  (intracellular)
   Genes: MGG_01790

8. Oleoyl-CoA hydrolase (MNXR1991_i), EC 3.1.2.-, 3.1.2.2, 3.1.2.20
   H2O + oleoyl-CoA(4-) <=> H(+) + CoA + oleate  (intracellular)
   Genes: MGG_02999

9. Palmitoyl-CoA hydrolase (MNXR1988_i), EC 3.1.2.2, 3.1.2.22
   H2O + palmitoyl-CoA <=> H(+) + palmitate + CoA  (intracellular)
   Genes: MGG_04920 or MGG_02999 or MGG_01551 or MGG_04956 or MGG_07197

10. Icosanoyl-CoA hydrolase (MNXR17903_i), EC 3.1.2.2
   H(+) + CoA + arachidate <=> icosanoyl-CoA(4-) + H2O  (intracellular)
   Genes: MGG_02999

11. Linoleoyl-CoA hydrolase (MNXR17904_i), EC 3.1.2.-, 3.1.2.2
   H2O + linoleoyl-CoA(4-) <=> H(+) + CoA + linoleate  (intracellular)
   Genes: MGG_02999

12. R08183 (MNXR10705_i), EC 3.1.2.2, 3.1.2.20
   H2O + arachidonoyl-CoA(4-) <=> H(+) + CoA + arachidonate  (intracellular)
   Genes: MGG_02999

13. R08182 (MNXR60684_i), EC 3.1.2.2
   H(+) + CoA + all-cis-icosa-8,11,14-trienoate <=> dihomo γ-linolenoyl-CoA + H2O  (intracellular)
   Genes: MGG_02999

14. R08181 (MNXR17908_i), EC 3.1.2.2
   H2O + gamma-linolenoyl-CoA(4-) <=> H(+) + CoA + gamma-linolenate  (intracellular)
   Genes: MGG_02999

15. R08180 (MNXR60683_i), EC 3.1.2.1, 3.1.2.2
   H2O + (4Z,7Z,10Z,13Z,16Z,19Z)-Docosahexaenoyl-CoA <=> 2 H(+) + CoA + (4Z,7Z,10Z,13Z,16Z,19Z)-docosahexaenoate  (intracellular)
   Genes: MGG_02999

16. R08179 (MNXR60682_i), EC 3.1.2.2
   H(+) + CoA + all-cis-5,8,11,14,17-icosapentaenoate <=> eicosapentaenoyl-CoA + H2O  (intracellular)
   Genes: MGG_02999

17. R08178 (MNXR60681_i), EC 3.1.2.2
   H2O + α-linolenoyl-CoA <=> H(+) + CoA + alpha-linolenate  (intracellular)
   Genes: MGG_02999

18. R07758 (MNXR60503_i), EC 2.3.1.199
   H(+) + malonyl-CoA(5-) + palmitoyl-CoA <=> CoA + CO(2) + 3-oxooctadecanoyl-CoA(4-)  (intracellular)
   Genes: MGG_07280

19. R07762 (MNXR36453_i), EC 2.3.1.179, 2.3.1.199, 2.3.1.41
   CO(2) + 3-Oxostearoyl-[acp] + holo-[acyl-carrier protein] <=> carboxyacetyl-[acyl-carrier protein] + palmitoyl-[acyl-carrier protein]  (intracellular)
   Genes: MGG_10202 or MGG_07280

20. R07765 (MNXR1839_i), EC 1.3.1.93
   H(+) + NADH(2-) + (2E)-Octadecenoyl-[acp] <=> Octadecanoyl-[acyl-carrier protein] + NAD(+)  (intracellular)
   Genes: MGG_03250

21. Acyl-[acyl-carrier-protein],hydrogen-donor:oxygen oxidoreductase (MNXR59480_i), EC 1.14.19.2
   Oleoyl-[acyl-carrier protein] + 2 H2O + an oxidized electron acceptor <=> Octadecanoyl-[acyl-carrier protein] + AH2 + dioxygen  (intracellular)
   Genes: MGG_01790

Genes: MGG_10202, MGG_07280, MGG_02252, MGG_06660, MGG_07216, MGG_05096, MGG_04920, MGG_02999, MGG_01551, MGG_04956, MGG_07197, MGG_04972, MGG_03250, MGG_01790